Pentose phosphate pathway in Methanobrevibacter olleyae

Class: Carbohydrate degradation. Proteins placed by automatic annotation (unreviewed entries).

Sub-pathway: D-ribose 5-phosphate from D-ribulose 5-phosphate (non-oxidative stage)
Step 1 of 1: ribose-5-phosphate isomerase (EC 5.3.1.6). Genes: rpiA (YLM1_0516, A0A126QY38)
  aldehydo-D-ribose 5-phosphate = D-ribulose 5-phosphate [RHEA:14657]
